Prephenate biosynthesis in Fusarium heterosporum

Class: Metabolic intermediate biosynthesis. Proteins placed by automatic annotation (unreviewed entries).

Sub-pathway: prephenate from chorismate
Step 1 of 1: chorismate mutase (EC 5.4.99.5). Genes: FHETE_2331 (A0A8H5TRI8)
  chorismate = prephenate [RHEA:13897]
